UDP-alpha-D-xylose biosynthesis in Dyella jiangningensis

Class: Nucleotide-sugar biosynthesis. Proteins placed by automatic annotation (unreviewed entries).

Other members. Genes: CA260_03500 (A0A328PF26)
